Organism: Corynebacterium phoceense. Proteins placed by automatic annotation (unreviewed entries).

Other members. Genes: EJK80_09910 (A0A540R5E2)

Pathway: acetoin degradation (ketone degradation) in Corynebacterium phoceense.
